Organism: Saccharum spontaneum
Source: MapMan bin assignment (PLAZA 5.0)

Genes assigned to this bin (7):
Sspon.01G0002360-1A, Sspon.01G0002360-2B, Sspon.01G0041830-1B, Sspon.01G0041830-2C, Sspon.04G0029570-1B, Sspon.04G0029570-1T, Sspon.04G0029570-2C

MapMan bin: Protein biosynthesis > aminoacyl-tRNA synthetase activities > glutamate-tRNA ligase
Identifier: 17.2.7
Parent bin: Protein biosynthesis > aminoacyl-tRNA synthetase activities
